One subsystem of Gut microbiome atlas model msp_1526, a genome-scale metabolic model of unclassified Succinatimonas (metagenomic species pangenome msp_1526): 12 reactions.
The model file names no subsystems; reactions are grouped by the subsystem or pathway that their identifiers have in BiGG, VMH, KEGG or MetaCyc, so a group may be only a fragment of its pathway.

1. ATP:oxaloacetate carboxy-lyase (transphosphorylating), EC 4.1.1.49
   ATP + Oxaloacetate + H+ => ADP + CO2 + Phosphoenolpyruvate  (cytosol)

2. ATP:pyruvate O2-phosphotransferase, EC 2.7.1.40
   ADP + Phosphoenolpyruvate => ATP + Pyruvate  (cytosol)

3. pyruvate:thiamin diphosphate acetaldehydetransferase, EC 1.2.4.1, 2.2.1.6, 4.1.1.1
   Pyruvate + TPP + H+ => CO2 + 2-Hydroxyethyl-ThPP  (cytosol)

4. pyruvate:ferredoxin 2-oxidoreductase (CoA-acetylating), EC 1.2.7.1
   CoA + Pyruvate + 2 Oxidizedferredoxin => CO2 + Acetyl-CoA + 2 H+ + 2 Reducedferredoxin  (cytosol)

5. 2-Phospho-D-glycerate hydro-lyase, EC 4.2.1.11
   2-Phospho-D-glycerate <=> H2O + Phosphoenolpyruvate  (cytosol)

6. Acetaldehyde:NAD+ oxidoreductase, EC 1.2.1.3, 1.2.1.5
   H2O + NAD + Acetaldehyde => NADH + Acetate + 2 H+  (cytosol)

7. alpha-D-Glucose 1-phosphate 1,6-phosphomutase, EC 5.4.2.2, 5.4.2.5
   Glucose-1-phosphate <=> D-glucose-6-phosphate  (cytosol)

8. alpha-D-Glucose 6-phosphate ketol-isomerase, EC 5.1.3.15, 5.3.1.9
   D-glucose-6-phosphate <=> beta-D-Glucose 6-phosphate  (cytosol)

9. beta-D-Glucose 6-phosphate ketol-isomerase, EC 5.3.1.9
   beta-D-Glucose 6-phosphate <=> D-fructose-6-phosphate  (cytosol)

10. D-Glyceraldehyde-3-phosphate ketol-isomerase, EC 5.3.1.1
   Glyceraldehyde3-phosphate <=> Glycerone-phosphate  (cytosol)

11. D-Glyceraldehyde-3-phosphate:NAD+ oxidoreductase(phosphorylating), EC 1.2.1.12, 1.2.1.13, 1.2.1.59
   NAD + Phosphate + Glyceraldehyde3-phosphate <=> NADH + 1,3-Bisphospho-D-glycerate  (cytosol)

12. alpha-D-Glucose 1-epimerase, EC 5.1.3.3
   D-Glucose <=> beta-D-Glucose  (cytosol)

Subsystem: Glycolysis / Gluconeogenesis